A KEGG organism pathway
Organism: Caballeronia cordobensis (Prokaryotes > Bacteria > Betaproteobacteria > Caballeronia)
The steps and any description are KEGG's general ones. This genome's genes are matched to them by orthology.

Reactions:
- Urea => CO2. Urea + H2O <=> CO2 + 2 Ammonia (R00131, EC 3.5.1.5). Catalysed by urease subunit alpha: ureC (BRPE67_ACDS20900); urease subunit beta: ureB (BRPE67_ACDS20890); urease subunit gamma: ureA (BRPE67_ACDS20880).
- Urea => Urea-1-carboxylate. ATP + Urea + HCO3- <=> ADP + Orthophosphate + Urea-1-carboxylate (R00774, EC 6.3.4.6). Catalysed by urea/guanidine carboxylase: BRPE67_CCDS02940.
- Urea-1-carboxylate => CO2. Urea-1-carboxylate + H2O <=> 2 CO2 + 2 Ammonia (R00005, EC 3.5.1.54). Catalysed by allophanate hydrolase: BRPE67_CCDS02930.
- Urea => HCO3-. Urea + 2 H2O <=> HCO3- + 2 Ammonia (R13420, EC 3.5.1.5). Catalysed by urease subunit alpha: ureC; urease subunit beta: ureB; urease subunit gamma: ureA.
- ATP + Guanidine + HCO3- <=> ADP + Orthophosphate + Carboxyguanidine (R13626, EC 6.3.4.26). Catalysed by urea/guanidine carboxylase: BRPE67_CCDS02940.

The pathway described above: Atrazine degradation - Caballeronia cordobensis
KEGG pathway bue00791
Class: Metabolism > Xenobiotics biodegradation and metabolism
